One subsystem of EMBL GEMs Riemerella anatipestifer ATCC 11845 DSM 15868, a genome-scale metabolic model of Riemerella anatipestifer ATCC 11845 DSM 15868: 33 reactions and 11 genes.
The model file names no subsystems; reactions are grouped by the subsystem or pathway that their identifiers have in BiGG, VMH, KEGG or MetaCyc, so a group may be only a fragment of its pathway.

1. Acetaldehyde reversible transport
   Acetaldehyde [extracellular space] <-> Acetaldehyde [cytosol]
   Genes: none (spontaneous)

2. L arganine reversible transport via proton symport
   L-Arginine [extracellular space] + H+ [extracellular space] -> L-Arginine [cytosol] + H+ [cytosol]
   Genes: RIEAN_RS08870 [WP_004918594_1]

3. ARGtiDF
   L-Arginine [extracellular space] <-> L-Arginine [cytosol]
   Genes: RIEAN_RS08870 [WP_004918594_1]

4. Benzoate transport (diffusion)
   Benzoate [extracellular space] <-> Benzoate [cytosol]
   Genes: none (spontaneous)

5. CO2 transporter via diffusion
   CO2 [extracellular space] <-> CO2 [cytosol]
   Genes: none (spontaneous)

6. Deoxyadenosine transport in via proton symport
   Deoxyadenosine [extracellular space] + H+ [extracellular space] -> Deoxyadenosine [cytosol] + H+ [cytosol]
   Genes: RIEAN_RS09620 [WP_013447225_1]

7. Deoxycytidine transport in via proton symport
   Deoxycytidine [extracellular space] + H+ [extracellular space] -> Deoxycytidine [cytosol] + H+ [cytosol]
   Genes: RIEAN_RS09620 [WP_013447225_1]

8. Deoxyguanosine transport in via proton symport
   Deoxyguanosine [extracellular space] + H+ [extracellular space] -> Deoxyguanosine [cytosol] + H+ [cytosol]
   Genes: RIEAN_RS09620 [WP_013447225_1]

9. Deoxyinosine transport in via proton symport
   Deoxyinosine [extracellular space] + H+ [extracellular space] -> Deoxyinosine [cytosol] + H+ [cytosol]
   Genes: RIEAN_RS09620 [WP_013447225_1]

10. Deoxyribose transport via ABC system
   ATP [cytosol] + H2O [cytosol] + Deoxyribose [extracellular space] -> ADP [cytosol] + H+ [cytosol] + Phosphate [cytosol] + Deoxyribose [cytosol]

11. Deoxyuridine transport in via proton symport
   Deoxyuridine [extracellular space] + H+ [extracellular space] -> Deoxyuridine [cytosol] + H+ [cytosol]
   Genes: RIEAN_RS09620 [WP_013447225_1]

12. Ethanolamine transport via diffusion  extracellular
   Ethanolamine [extracellular space] <-> Ethanolamine [cytosol]

13. D-glucose transport in via proton symport
   D-Glucose [extracellular space] + H+ [extracellular space] -> D-Glucose [cytosol] + H+ [cytosol]
   Genes: WP_014411338.1

14. Glycolate transport via proton symport, reversible
   Glycolate [extracellular space] + H+ [extracellular space] <-> Glycolate [cytosol] + H+ [cytosol]

15. Guanosine transport in via proton symport
   Guanosine [extracellular space] + H+ [extracellular space] -> Guanosine [cytosol] + H+ [cytosol]
   Genes: RIEAN_RS09620 [WP_013447225_1]

16. Glutathione transport
   Reduced glutathione [extracellular space] -> Reduced glutathione [cytosol]

17. H2O transport via diffusion
   H2O [extracellular space] <-> H2O [cytosol]
   Genes: none (spontaneous)

18. H2St
   Hydrogen sulfide [extracellular space] <-> Hydrogen sulfide [cytosol]
   Genes: none (spontaneous)

19. Potassium reversible transport  via proton symport
   H+ [extracellular space] + Potassium [extracellular space] -> H+ [cytosol] + Potassium [cytosol]
   Genes: RIEAN_RS08225 [WP_004919624_1] or RIEAN_RS09530 [WP_013447221_1] or (RIEAN_RS09535 [WP_004917741_1] and RIEAN_RS09530 [WP_013447221_1])

20. LYStiDF
   L-Lysine [extracellular space] <-> L-Lysine [cytosol]
   Genes: RIEAN_RS08870 [WP_004918594_1]

21. Sodium proton antiporter  HNA is 11
   Sodium [cytosol] + H+ [extracellular space] -> H+ [cytosol] + Sodium [extracellular space]
   Genes: RIEAN_RS06225 [WP_004916176_1] or WP_014411209.1

22. Ammonia reversible transport
   Ammonium [extracellular space] <-> Ammonium [cytosol]
   Genes: none (spontaneous)

23. O2 transport  diffusion
   O2 [extracellular space] <-> O2 [cytosol]
   Genes: none (spontaneous)

24. Ornithine transport via diffusion
   Ornithine [extracellular space] <-> Ornithine [cytosol]
   Genes: RIEAN_RS08870 [WP_004918594_1]

25. Phosphate reversible transport via symport
   H+ [extracellular space] + Phosphate [extracellular space] <-> H+ [cytosol] + Phosphate [cytosol]
   Genes: RIEAN_RS02520 [WP_004920207_1]

26. Pantothenate reversible transport via proton symport
   H+ [extracellular space] + (R)-Pantothenate [extracellular space] <-> H+ [cytosol] + (R)-Pantothenate [cytosol]

27. Pyridoxine transport via diffusion
   Pyridoxine [extracellular space] <-> Pyridoxine [cytosol]

28. Spermidine transport out via proton antiport
   Spermidine [cytosol] + H+ [extracellular space] -> H+ [cytosol] + Spermidine [extracellular space]
   Genes: RIEAN_RS02080 [WP_004919959_1]

29. Succinate transport via proton symport
   H+ [extracellular space] + Succinate [extracellular space] <-> H+ [cytosol] + Succinate [cytosol]
   Genes: RIEAN_RS04045 [WP_004918175_1]

30. Thiamine transport in via proton symport
   H+ [extracellular space] + Thiamin [extracellular space] -> H+ [cytosol] + Thiamin [cytosol]

31. L-threonine  via sodium symport
   Sodium [extracellular space] + L-Threonine [extracellular space] -> Sodium [cytosol] + L-Threonine [cytosol]

32. Uridine transport in via proton symport
   H+ [extracellular space] + Uridine [extracellular space] -> H+ [cytosol] + Uridine [cytosol]
   Genes: RIEAN_RS09620 [WP_013447225_1]

33. Xanthosine transport in via proton symport
   H+ [extracellular space] + Xanthosine [extracellular space] <-> H+ [cytosol] + Xanthosine [cytosol]
   Genes: RIEAN_RS09620 [WP_013447225_1]

Subsystem: Transport, extracellular